Glutamate metabolism in Anaerococcus lactolyticus ATCC 51172
Subsystem of AGORA2 Anaerococcus lactolyticus ATCC 51172, a genome-scale metabolic model of Anaerococcus lactolyticus ATCC 51172, version 2.01. It holds 5 reactions and 6 genes.

- D-Glutamate <=> L-glutamate in the cytosol. glutamate racemase (EC 5.1.1.3), encoded by HMPREF0072_RS06100.
- ATP + L-glutamate + Ammonium => ADP + L-glutamine + proton + hydrogenphosphate in the cytosol. Glutamine Synthetase (EC 6.3.1.2), encoded by HMPREF0072_RS05525.
- L-glutamine + Water => L-glutamate + Ammonium in the cytosol. glutaminase (EC 1.4.1.13, 1.4.7.1, 3.5.1.2, 3.5.1.38, 4.3.3.6, 6.3.4.2, 6.3.5.2, 6.3.5.4, 6.3.5.5), encoded by HMPREF0072_RS00525 or HMPREF0072_RS06150.
- L-glutamate + Water + Nicotinamide adenine dinucleotide => 2-Oxoglutarate + proton + Nicotinamide adenine dinucleotide - reduced + Ammonium in the cytosol. glutamate dehydrogenase (NAD) (EC 1.4.1.4), encoded by HMPREF0072_RS01185.
- 2 L-glutamate + Nicotinamide adenine dinucleotide phosphate <=> 2-Oxoglutarate + L-glutamine + proton + Nicotinamide adenine dinucleotide phosphate - reduced in the cytosol. L-Glutamate:NADP+ oxidoreductase (transaminating) (EC 1.4.1.13), encoded by unknown gene and HMPREF0072_RS06800.